Menaquinone biosynthesis in Papilio machaon

Class: Quinol/quinone metabolism. Proteins placed by automatic annotation (unreviewed entries).

Other members. Genes: RR48_10600 (A0A194RRI4)
